One subsystem of AGORA2 Enterobacter hormaechei ATCC 49162, a genome-scale metabolic model of Enterobacter hormaechei ATCC 49162, version 2.01: 13 reactions and 12 genes.

- ATP + pantetheine <=> ADP + H+ + Pantetheine 4-phosphate in the cytosol. ATP:Pantothenate 4-Phosphotransferase (EC 2.7.1.33), encoded by 888063.3.2138_8.peg.
- ATP + H+ + Pantetheine 4-phosphate => Dephospho-CoA + Diphosphate in the cytosol. Phosphopantetheine Adenylyltransferase (Ec 2.7.7.3), encoded by 888063.3.4261_15.peg.
- ATP + Dephospho-CoA => ADP + CoA + H+ in the cytosol. Dephospho Coenzyme A Kinase (EC 2.7.1.24), encoded by 888063.3.1647_12.peg.
- 2-Dehydropantoate <=> 3-methyl-2-oxobutanoate + formaldehyde in the cytosol. 2 dehydropantoate formaldehyde lyase 3 methyl 2 oxobutanoate forming, encoded by BH712_RS12940.
- 3-methyl-2-oxobutanoate + H2O + 5,10-Methylenetetrahydrofolate => 2-Dehydropantoate + 5,6,7,8-Tetrahydrofolate in the cytosol. 3-methyl-2-oxobutanoate hydroxymethyltransferase (EC 2.1.2.11), encoded by 888063.3.1604.peg.
- 2-Dehydropantoate + H+ + NADPH => NADP+ + (R)-Pantoate in the cytosol. 2-dehydropantoate 2-reductase (EC 1.1.1.169), encoded by 888063.3.1227.peg or 888063.3.1408.peg.
- beta-alanine + ATP + (R)-Pantoate => AMP + H+ + (R)-Pantothenate + Diphosphate in the cytosol. pantothenate synthase (EC 6.3.2.1), encoded by 888063.3.1605.peg.
- ATP + (R)-Pantothenate => D-4-Phosphopantothenate + ADP + H+ in the cytosol. Pantothenate Kinase (EC 2.7.1.33), encoded by 888063.3.2138_8.peg.
- D-4-Phosphopantothenate + ATP + L-cysteine => N-((R)-4-Phosphopantothenoyl)-L-cysteine + AMP + H+ + Diphosphate in the cytosol. Phosphopantothenate-Cysteine Ligase (EC 6.3.2.-, 6.3.2.5), encoded by BH712_RS13880.
- N-((R)-4-Phosphopantothenoyl)-L-cysteine + H+ => CO2 + Pantetheine 4-phosphate in the cytosol. Phosphopantothenoylcysteine Decarboxylase (EC 4.1.1.36), encoded by 888063.3.4266.peg.
- D-4-Phosphopantothenate + CTP + L-cysteine => N-((R)-4-Phosphopantothenoyl)-L-cysteine + CMP + H+ + Diphosphate in the cytosol. (R)-4-Phosphopantothenate:L-Cysteine Ligase Ec:6.3.2.5, encoded by 888063.3.4266.peg.
- apoprotein + CoA => acyl carrier protein + H+ + adenosine 3,5-bismonophosphate(4-) in the cytosol. acyl-carrier protein synthase (EC 2.7.8.7), encoded by BH712_RS16105.
- acyl carrier protein + H2O => apoprotein + H+ + Pantetheine 4-phosphate in the cytosol. [acyl-carrier-protein] phosphodiesterase (EC 3.1.4.14), encoded by BH712_RS09280.

Genes: BH712_RS12940, BH712_RS16105, BH712_RS09280, 888063.3.1647_12.peg, 888063.3.1227.peg, 888063.3.1408.peg, 888063.3.1604.peg, 888063.3.1605.peg, 888063.3.2138_8.peg, 888063.3.4266.peg, BH712_RS13880, 888063.3.4261_15.peg

Subsystem: CoA synthesis